Organism: Zostera marina
Source: MapMan bin assignment (PLAZA 5.0)

Genes assigned to this bin (13):
Zosma01g42840, Zosma06g25380, Zosma04g10100, Zosma06g21720, Zosma02g15260, Zosma01g38060, Zosma01g09750, Zosma06g29820, Zosma01g33440, Zosma06g29780, Zosma05g22880, Zosma05g09430, Zosma04g10050

MapMan bin: Protein homeostasis > ubiquitin-proteasome system > ubiquitin-fold protein conjugation > ubiquitin conjugation (ubiquitylation) > ubiquitin-conjugating E2 protein (UBC)
Identifier: 19.2.2.1.3
Parent bin: Protein homeostasis > ubiquitin-proteasome system > ubiquitin-fold protein conjugation > ubiquitin conjugation (ubiquitylation)
